Organism: Drosophila pseudoobscura pseudoobscura. Proteins placed by automatic annotation (unreviewed entries).

Sub-pathway: N-acetyl-alpha-D-glucosamine 1-phosphate from alpha-D-glucosamine 6-phosphate (route I)
Step 1 of 2: glucosamine-phosphate N-acetyltransferase (EC 2.3.1.4). Genes: Gnpnat (A0A6I8UM87)
  D-glucosamine 6-phosphate + acetyl-CoA = N-acetyl-D-glucosamine 6-phosphate + CoA + H(+) [RHEA:10292]
Step 2 of 2: phosphoacetylglucosamine mutase (EC 5.4.2.3). Genes: nst (Q2M0L7)
  N-acetyl-alpha-D-glucosamine 1-phosphate = N-acetyl-D-glucosamine 6-phosphate [RHEA:23804]

Sub-pathway: alpha-D-glucosamine 6-phosphate from D-fructose 6-phosphate
Step 1 of 1: glutamine--fructose-6-phosphate transaminase (isomerizing) (EC 2.6.1.16). Genes: Gfat2 (A0A6I8UNI4), Gfat1 (A0A6I8V615)
  D-fructose 6-phosphate + L-glutamine = D-glucosamine 6-phosphate + L-glutamate [RHEA:13237]

Pathway: UDP-N-acetyl-alpha-D-glucosamine biosynthesis (nucleotide-sugar biosynthesis) in Drosophila pseudoobscura pseudoobscura.
